EMBL GEMs Bacillus subterraneus MITOT1: Lipids
Organism: Bacillus subterraneus MITOT1
6 reactions and 6 genes.
The model file names no subsystems; reactions are grouped by the subsystem or pathway that their identifiers have in BiGG, VMH, KEGG or MetaCyc, so a group may be only a fragment of its pathway.

reaction | equation | compartment | EC | gene rule | PMID
ACACT5r_1: Acetyl CoA C acyltransferase  decanoyl CoA | Acetyl-CoA + Decanoyl CoA <=> 3-Oxododecanoyl-CoA + Coenzyme A | cytosol | 2.3.1.16 | WP_044391265.1 | -
ACACT6r_1: Acetyl CoA C acyltransferase  dodecanoyl CoA | Acetyl-CoA + Dodecanoyl CoA n C120CoA <=> 3-Oxotetradecanoyl-CoA + Coenzyme A | cytosol | - | WP_044391265.1 | -
ACOAD20: Acyl CoA dehydrogenase  2 methylbutnoyl CoA | O2 + 2 2-Methylbutanoyl-CoA => 2 H2O + 2 Trans-2-Methylbut-2-enoyl-CoA | cytosol | 1.3.99.2 | WP_044390844.1 or WP_044391266.1 | -
ACOAD4_1: Acyl CoA dehydrogenase  decanoyl CoA | Nicotinamide adenine dinucleotide + Decanoyl CoA <=> Trans-Dec-2-enoyl-CoA + H+ + Nicotinamide adenine dinucleotide - reduced | cytosol | 1.1.1, 1.3.99.3 | WP_044392762.1 or WP_044392764.1 | -
ACOAD5_1: Acyl CoA dehydrogenase  dodecanoyl CoA | Nicotinamide adenine dinucleotide + Dodecanoyl CoA n C120CoA <=> H+ + Nicotinamide adenine dinucleotide - reduced + Trans Dodec 2 enoyl CoA | cytosol | - | WP_044392762.1 or WP_044392764.1 | -
HACOADr: 3 hydroxyacyl CoA dehydrogenase | Nicotinamide adenine dinucleotide + 3-Hydroxy-2-methylpropanoate => H+ + Nicotinamide adenine dinucleotide - reduced + S Methylmalonate semialdehyde | cytosol | - | WP_044391328.1 | -

Genes: WP_044391265.1, WP_044390844.1, WP_044391266.1, WP_044392762.1, WP_044392764.1, WP_044391328.1